AMP biosynthesis via salvage pathway in Aspergillus carbonarius ITEM 5010

Class: Purine metabolism. Proteins placed by automatic annotation (unreviewed entries).

Sub-pathway: AMP from adenine
Step 1 of 1: adenine phosphoribosyltransferase (EC 2.4.2.7). Genes: ASPCADRAFT_135432 (A0A1R3R6J9)
  AMP + diphosphate = 5-phospho-alpha-D-ribose 1-diphosphate + adenine [RHEA:16609]

Sub-pathway: AMP from adenosine
Step 1 of 1: adenosine kinase (EC 2.7.1.20). Genes: ASPCADRAFT_56266 (A0A1R3RCI8)
  adenosine + ATP = AMP + ADP + H(+) [RHEA:20824]
